Organism: Hordeum vulgare

Inferred computationally, by protein orthology, from the curated rice pathway; names of forms and residue numbers follow that pathway's proteins.

Steps:

(1) stachyose synthase
Reaction: galactinol + raffinose => myo-inositol + stachyose
Compartment: cytosol
Catalyst: LOC123442945, hydrolase activity, hydrolyzing O-glycosyl compounds (EC 3.2.1)
Where:
  galactinol = alpha-D-galactosyl-(1->3)-1D-myo-inositol

Genes (1): LOC123442945

Pathway: Stachyose biosynthesis
Plant Reactome R-HVU-1119417; GO: stachyose biosynthetic process (GO:0033532)

Part of: Carbohydrate metabolism